(3S)-linalool biosynthesis

Organism: Brassica oleracea var. capitata
Source: Boleracea_capitataCyc enzyme list, placed on PMN pathways by enzyme name (computationally predicted pathway/genome database)

Identifier: PWY-7141
Synonyms: (S)-linalool biosynthesis; S-(+)-linalool biosynthesis
Pathway class: Aroma Compound Biosynthesis; Linalool Biosynthesis
Linked pathways: prenyl diphosphate -> mevalonate pathway I
Expected taxonomic range: Eukaryota
Expected taxonomic range: Eukaryota
References: PMID 15031409, 17440821, 15668008, 21488169, 11848932, 7864636, 20675444

Summary (from the reference record of this pathway):
General Background Linalool (3,7-dimethyl-1,6-octadien-3-ol), also spelt linaloöl) is an acyclic monoterpene alcohol with a pleasant fragrance associated with a diverse array of plants [PMID 7522061]. It is found in lavender, bergamot, jasmine, basil, rosemary, sage, star-anise, cinnamon, clove, nutmeg, coriander, cardamom, ginger, black pepper and mandarin, and is one of the three terpene compounds principally responsible for Muscat aroma. Linalool is a primary compound in floral scent research. Both enantiomeric forms, (3R)-linalool and (3S)-linalool, occur in nature. Linalool is involved as an attractant in plant interactions with pollinators, herbivores and parasitoids. It has also been shown to be induced by artificial wounding and by jasmonic acid [PMID 17440821]. The de novo synthesis of linalool has been demonstrated in floral tissues [PMID 17440821], barks and roots. Junipers, dicots and monocots emit linalool along with other monoterpenoids. Even though fungi typically do not produce monoterpenes, the de novo synthesis of linalool was demonstrate in some fungi, including the wine yeast strain, Saccharomyces cerevisiae M522, in the absence of grape derived precursors [PMID 15668008]. Recently, it has been demonstrated that linalool is a potent precursor for an advanced biofuel. It can be chemically converted to 1-methyl-cyclopent-2-enol and isobutylene. Dehydration of the alcohol gives rise to methylcyclopentadiene dimers which can be converted into a high density fuel [PMID 21488169]. About this Pathway This pathway naturally occurs in the plant Clarkia breweri, which produces a variety of terpenoids, with (3S)-linalool being a predominant one. GPP synthase (GPPS) catalyzes the synthesis of the C10 monoterpene geranyl diphosphate (GPP) from the C5 compounds isopentenyl diphosphate and dimethylallyl diphosphate [PMID 11848932]. A cDNA encoding the small subunit of the enzyme was isolated from Clarkia breweri and shown to have 45% amino acid sequence identity to the Mentha x piperita GPPS small subunit (GPPS.SSU) [PMID 15031409]. When the Clarkia breweri small subunit was coexpressed with the large subunit of GPPS from Mentha x piperita, it demonstrated geranyl diphosphate synthase activity in vitro [PMID 15031409]. The gene encoding the large subunit of the enzyme has not yet been isolated from Clarkia breweri. (3S)-linalool is produced in a single step from geranylpyrophosphate (GPP) by the monomeric enzyme EC 4.2.3.25, S-linalool synthase (LIS) [PMID 7864636]. LIS activity is detected only in floral tissues of the plant. The pathway was engineered in Saccharomyces cerevisiae to promote the production of (3S)-linalool for commercial purposes. The HMG genes were mutated in Saccharomyces cerevisiae to increase flux through the mevalonate pathway, giving rise to a higher yield of the precursor geranyl diphosphate. The Clarkia breweri Lis gene was simultaneously introduced to produce (S)-linalool synthase which led to enhanced synthesis of (3S)-linalool in yeast [PMID 20675444].

Reactions in order:
1. prenyl diphosphate + 3-methylbut-3-en-1-yl diphosphate => geranyl diphosphate + diphosphate (EC 2.5.1.1; GPPSYN-RXN)
   enzyme: geranyl diphosphate synthase, encoded by Bol037851, Bol045796, Bol027375, Bol025714, Bol005099, Bol014868, Bol007930, Bol036967, Bol028967
2. geranyl diphosphate + H2O => (3S)-linalool + diphosphate (EC 4.2.3.25; 4.2.3.25-RXN)
   enzyme: (3S)-linalool synthase, encoded by Bol030355

Genes (10): Bol037851, Bol045796, Bol027375, Bol025714, Bol005099, Bol014868, Bol007930, Bol036967, Bol028967, Bol030355
